EMBL GEMs Geobacter bemidjiensis Bem: Methionine Metabolism
Organism: Geobacter bemidjiensis Bem
11 reactions and 13 genes.
The model file names no subsystems; reactions are grouped by the subsystem or pathway that their identifiers have in BiGG, VMH, KEGG or MetaCyc, so a group may be only a fragment of its pathway.

reaction | equation | compartment | EC | gene rule | PMID
CYSTL: Cystathionine b-lyase | L-Cystathionine + H2O → L-Homocysteine + Ammonium + Pyruvate | cytosol | 4.4.1.8 | WP_012528497.1 or WP_012530651.1 or WP_012530652.1 | -
AHCi: Adenosylhomocysteinase | S-Adenosyl-L-homocysteine + H2O ⇌ Adenosine + L-Homocysteine | cytosol | 3.3.1.1 | WP_012529777.1 | -
METS: Methionine synthase | 5-Methyltetrahydrofolate + L-Homocysteine → H+ + L-Methionine + 5,6,7,8-Tetrahydrofolate | cytosol | 2.1.1.13 | WP_041262513.1 | -
METAT: Methionine adenosyltransferase | ATP + H2O + L-Methionine → S-Adenosyl-L-methionine + Phosphate + Diphosphate | cytosol | 2.5.1.6 | WP_012529772.1 or WP_012530157.1 or WP_012531712.1 | -
CYTOM: Cytosine 5 methyltransferase | S-Adenosyl-L-methionine + Cytosine ⇌ S-Adenosyl-L-homocysteine + H+ + 5-Methylcytosine | cytosol | 2.1.1.37 | - | -
METOX1s: Methionine oxidation (spontaneous) | Hydrogen peroxide + L-Methionine → H2O + L-Methionine Sulfoxide | cytosol | - | none (spontaneous) | -
METSOXR1: L-methionine-S-oxide reductase | L-Methionine Sulfoxide + Reduced thioredoxin → H2O + L-Methionine + Oxidized thioredoxin | cytosol | 1.8.4.14 | WP_012528702.1 | -
METOX2s: Methionine oxidation 2 (spontaneous) | Hydrogen peroxide + L-Methionine → H2O + L-methionine-R-sulfoxide | cytosol | - | none (spontaneous) | -
METSOXR2: L-methionine-R-sulfoxide reductase | L-methionine-R-sulfoxide + Reduced thioredoxin → H2O + L-Methionine + Oxidized thioredoxin | cytosol | 1.8.4.14 | WP_012528702.1 | -
HSERTA: Homoserine O trans acetylase | Acetyl-CoA + L-Homoserine ⇌ CoA + O Acetyl L homoserine | cytosol | 2.3.1.31 | WP_012528787.1 | -
AHSERL2: O acetylhomoserine  thiol  lyase | Hydrogen sulfide + O Acetyl L homoserine → Acetate + H+ + L-Homocysteine | cytosol | 2.5.1.49 | WP_012529450.1 or WP_012530414.1 or WP_012531716.1 | -